Pyridoxal 5'-phosphate salvage in Metarhizium acridum CQMa 102

Class: Cofactor metabolism. Proteins placed by automatic annotation (unreviewed entries).

Other members. Genes: MAC_06382 (E9E934)
